One subsystem of Path2Models BMID000000141280, a genome-scale metabolic model of Shewanella putrefaciens (strain CN-32 / ATCC BAA-453): 19 reactions and 29 genes.
The model assigns no subsystems; reactions are grouped by the KEGG pathway of their KEGG reaction, so a group may be only a fragment of its pathway. Arrows are two-way because the pipeline did not curate directions.

reaction | equation | compartment | EC | gene rule | PMID
4-imidazolone-5-propanoate amidohydrolase | H(+) + H2O + 4-Imidazolone-5-propanoate <-> H(+) + N-formimidoyl-L-glutamate(1-) | intracellular | 3.5.2.7 | Sputcn32_0077 or MetaCyc_GHAP_81_MONOMER | -
N-Formimino-L-glutamate iminohydrolase | H2O + N-formimidoyl-L-glutamate(1-) <-> N-formyl-L-glutamate(2-) + NH4(+) | intracellular | 3.5.3.13 | - | -
N-Formyl-L-glutamate amidohydrolase | formate + L-glutamate <-> N-formyl-L-glutamate(2-) + H2O | intracellular | 3.5.1.68 | - | -
L-histidine ammonia-lyase (urocanate-forming) | NH4(+) + trans-urocanate <-> L-histidine zwitterion | intracellular | 4.3.1.3 | Sputcn32_0080 or Sputcn32_0440 or Sputcn32_2431 or MetaCyc_GHAP_84_MONOMER or MetaCyc_GHAP_448_MONOMER | -
L-histidinal:NAD+ oxidoreductase | H2O + L-histidinal + NAD(+) <-> 2 H(+) + NADH(2-) + L-histidine zwitterion | intracellular | 1.1.1.23 | Sputcn32_2179 or MetaCyc_GHAP_2240_MONOMER | -
Imidazole acetaldehyde:NAD+ oxidoreductase | 2 H(+) + NADH(2-) + imidazole-4-acetate <-> imidazole-4-acetaldehyde + H2O + NAD(+) | intracellular | 1.2.1.3 | Sputcn32_0364 or MetaCyc_GHAP_372_MONOMER or MetaCyc_GHAP_1107_MONOMER | -
L-Histidinol:NAD+ oxidoreductase | H(+) + NADH(2-) + L-histidinal <-> L-histidinol(1+) + NAD(+) | intracellular | 1.1.1.23 | Sputcn32_2179 or MetaCyc_GHAP_2240_MONOMER | -
L-Histidinol-phosphate phosphohydrolase | L-histidinol(1+) + phosphate <-> L-histidinol phosphate(1-) + H2O | intracellular | 3.1.3.15 | Sputcn32_2181 or MetaCyc_GHAP_2242_MONOMER | -
5-Amino-2-oxopentanoate:2-oxoglutarate aminotransferase | 3-(imidazol-4-yl)-2-oxopropyl phosphate(2-) + L-glutamate <-> L-histidinol phosphate(1-) + 2-oxoglutarate | intracellular | 2.6.1.9 | Sputcn32_2180 or MetaCyc_GHAP_2241_MONOMER | -
R00270 | H(+) + H2O + 4-oxoglutaramate <-> H(+) + NH4(+) + 2-oxoglutarate | intracellular | - | - | -
N-Formimino-L-glutamate formiminohydrolase | H2O + N-formimidoyl-L-glutamate(1-) <-> formamide + L-glutamate | intracellular | 3.5.3.8 | MetaCyc_GHAP_522_MONOMER | -
R04558 | H(+) + D-erythro-1-(imidazol-4-yl)glycerol 3-phosphate(2-) + 5-amino-1-(5-phospho-D-ribosyl)imidazole-4-carboxamide(2-) + L-glutamate <-> 5-[(5-phospho-1-deoxy-D-ribulos-1-ylimino)methylamino]-1-(5-phospho-D-ribosyl)imidazole-4-carboxamide + L-glutamine zwitterion | intracellular | 2.4.2.-, 4.1.3.- | Sputcn32_2184 or Sputcn32_2182 or MetaCyc_GHAP_2243_MONOMER or MetaCyc_GHAP_2245_MONOMER | -
N-(5'-Phospho-D-ribosylformimino)-5-amino-1- (5''-phospho-D-ribosyl)-4-imidazolecarboxamide ketol-isomerase | 1-(5-phospho-D-ribosyl)-5-[(5-phospho-D-ribosylamino)methylideneamino]imidazole-4-carboxamide(4-) <-> 5-[(5-phospho-1-deoxy-D-ribulos-1-ylimino)methylamino]-1-(5-phospho-D-ribosyl)imidazole-4-carboxamide | intracellular | 5.3.1.16 | Sputcn32_2183 or MetaCyc_GHAP_2244_MONOMER | -
4,5-Dihydro-4-oxo-5-imidazolepropanoate hydro-lyase | H(+) + 4-Imidazolone-5-propanoate <-> H(+) + H2O + trans-urocanate | intracellular | 4.2.1.49 | Sputcn32_0079 or MetaCyc_GHAP_83_MONOMER | -
1-(5-phospho-D-ribosyl)-ATP:diphosphate phospho-alpha-D-ribosyl-transferase | ATP + 5-phosphoribosyl diphosphate <-> diphosphate(3-) + 1-(5-phospho-D-ribosyl)-ATP | intracellular | 2.4.2.17 | Sputcn32_2178 or MetaCyc_GHAP_2239_MONOMER | -
Phosphoribosyl-ATP pyrophosphohydrolase | H(+) + diphosphate(3-) + 1-(5-phosphoribosyl)-5'-AMP <-> 1-(5-phospho-D-ribosyl)-ATP + H2O | intracellular | 3.6.1.31 | Sputcn32_2185 or MetaCyc_GHAP_2246_MONOMER | -
D-erythro-1-(Imidazol-4-yl)glycerol 3-phosphate hydro-lyase | 3-(imidazol-4-yl)-2-oxopropyl phosphate(2-) + H2O <-> D-erythro-1-(imidazol-4-yl)glycerol 3-phosphate(2-) | intracellular | 4.2.1.19 | Sputcn32_2181 or MetaCyc_GHAP_2242_MONOMER | -
1-(5-phospho-D-ribosyl)-AMP 1,6-hydrolase | 1-(5-phospho-D-ribosyl)-5-[(5-phospho-D-ribosylamino)methylideneamino]imidazole-4-carboxamide(4-) <-> 1-(5-phosphoribosyl)-5'-AMP + H2O | intracellular | 3.5.4.19 | Sputcn32_2185 or MetaCyc_GHAP_2246_MONOMER | -
R04282 | H(+) + H2O + 4-Imidazolone-5-propanoate <-> H(+) + formyl-isoglutamine | intracellular | - | - | -

Genes: Sputcn32_0077, MetaCyc_GHAP_81_MONOMER, Sputcn32_0079, MetaCyc_GHAP_83_MONOMER, Sputcn32_0080, Sputcn32_0440, Sputcn32_2431, MetaCyc_GHAP_84_MONOMER, MetaCyc_GHAP_448_MONOMER, Sputcn32_0364, MetaCyc_GHAP_372_MONOMER, MetaCyc_GHAP_1107_MONOMER, Sputcn32_2178, MetaCyc_GHAP_2239_MONOMER, Sputcn32_2179, MetaCyc_GHAP_2240_MONOMER, Sputcn32_2181, MetaCyc_GHAP_2242_MONOMER, Sputcn32_2180, MetaCyc_GHAP_2241_MONOMER, Sputcn32_2183, MetaCyc_GHAP_2244_MONOMER, Sputcn32_2185, MetaCyc_GHAP_2246_MONOMER, Sputcn32_2184, Sputcn32_2182, MetaCyc_GHAP_2243_MONOMER, MetaCyc_GHAP_2245_MONOMER, MetaCyc_GHAP_522_MONOMER

Subsystem: Histidine metabolism